Organism: Bernardetia litoralis DSM 6794. Proteins placed by automatic annotation (unreviewed entries).

Sub-pathway: L-alanine and anthranilate from L-kynurenine
Step 1 of 1: kynureninase (EC 3.7.1.3). Genes: kynU (Fleli_0049, I4AF25)
  L-kynurenine + H2O = anthranilate + L-alanine + H(+) [RHEA:16813]
  3-hydroxy-L-kynurenine + H2O = 3-hydroxyanthranilate + L-alanine + H(+) [RHEA:25143]

Pathway: L-kynurenine degradation (amino-acid degradation) in Bernardetia litoralis DSM 6794.
